L-arginine biosynthesis in Rosistilla ulvae

Class: Amino-acid biosynthesis. Proteins placed by automatic annotation (unreviewed entries).

Sub-pathway: N(2)-acetyl-L-ornithine from L-glutamate
Step 1 of 4: amino-acid N-acetyltransferase (EC 2.3.1.1); glutamate N-acetyltransferase (EC 2.3.1.35). Genes: argJ (EC9_36970, A0A517M3P7)
  L-glutamate + acetyl-CoA = N-acetyl-L-glutamate + CoA + H(+) [RHEA:24292]
  N(2)-acetyl-L-ornithine + L-glutamate = N-acetyl-L-glutamate + L-ornithine [RHEA:15349]
Step 2 of 4: acetylglutamate kinase (EC 2.7.2.8). Genes: argB (EC9_30560, A0A517M1V7)
  N-acetyl-L-glutamate + ATP = N-acetyl-L-glutamyl 5-phosphate + ADP [RHEA:14629]
Step 3 of 4: N-acetyl-gamma-glutamyl-phosphate reductase (EC 1.2.1.38). Genes: argC (EC9_23340, A0A517LZU3)
  N-acetyl-L-glutamate 5-semialdehyde + phosphate + NADP(+) = N-acetyl-L-glutamyl 5-phosphate + NADPH + H(+) [RHEA:21588]
Step 4 of 4: acetylornithine transaminase (EC 2.6.1.11). Genes: argD_1 (EC9_30570, A0A517M1V4)
  N(2)-acetyl-L-ornithine + 2-oxoglutarate = N-acetyl-L-glutamate 5-semialdehyde + L-glutamate [RHEA:18049]

Sub-pathway: carbamoyl phosphate from bicarbonate
Step 1 of 1: carbamoyl-phosphate synthase (glutamine-hydrolyzing) (EC 6.3.5.5). Genes: carA (EC9_07780, A0A517LVF6)
  hydrogencarbonate + L-glutamine + 2 ATP + H2O = carbamoyl phosphate + L-glutamate + 2 ADP + phosphate + 2 H(+) [RHEA:18633]
  L-glutamine + H2O = L-glutamate + NH4(+) [RHEA:15889]
Step 1 of 1: carbamoyl-phosphate synthase (glutamine-hydrolyzing) (EC 6.3.5.5); carbamoyl-phosphate synthase (ammonia) (EC 6.3.4.16). Genes: carB (EC9_24550, A0A517M085)
  hydrogencarbonate + L-glutamine + 2 ATP + H2O = carbamoyl phosphate + L-glutamate + 2 ADP + phosphate + 2 H(+) [RHEA:18633]
  hydrogencarbonate + NH4(+) + 2 ATP = carbamoyl phosphate + 2 ADP + phosphate + 2 H(+) [RHEA:18029]

Sub-pathway: L-arginine from L-ornithine and carbamoyl phosphate
Step 2 of 3: argininosuccinate synthase (EC 6.3.4.5). Genes: argG (EC9_08730, A0A517LVQ3)
  L-citrulline + L-aspartate + ATP = 2-(N(omega)-L-arginino)succinate + AMP + diphosphate + H(+) [RHEA:10932]
Step 3 of 3: argininosuccinate lyase (EC 4.3.2.1). Genes: argH (EC9_28510, A0A517M1A6)
  2-(N(omega)-L-arginino)succinate = fumarate + L-arginine [RHEA:24020]
